Aminoacyl-tRNA biosynthesis - Brucella canis ATCC 23365
KEGG pathway bcs00970
Organism: Brucella canis ATCC 23365 (Prokaryotes > Bacteria > Alphaproteobacteria > Brucella)
The steps and any description are KEGG's general ones. This genome's genes are matched to them by orthology.
Class: Genetic Information Processing > Translation

[Reactions]
  L-Tyrosine => L-Tyrosyl-tRNA(Tyr). ATP + L-Tyrosine + tRNA(Tyr) <=> AMP + Diphosphate + L-Tyrosyl-tRNA(Tyr) (R02918, EC 6.1.1.1). Catalysed by tyrosyl-tRNA synthetase: tyrS (BCAN_A0937).
  L-Alanine => L-Alanyl-tRNA. ATP + L-Alanine + tRNA(Ala) <=> AMP + Diphosphate + L-Alanyl-tRNA (R03038, EC 6.1.1.7). Catalysed by alanyl-tRNA synthetase: alaS (BCAN_A1223).
  L-Arginine => L-Arginyl-tRNA(Arg). ATP + L-Arginine + tRNA(Arg) <=> AMP + Diphosphate + L-Arginyl-tRNA(Arg) (R03646, EC 6.1.1.19). Catalysed by arginyl-tRNA synthetase: argS (BCAN_A0891).
  L-Asparaginyl-tRNA(Asn) => L-Aspartyl-tRNA(Asn). L-Asparaginyl-tRNA(Asn) + L-Glutamate + Orthophosphate + ADP <=> L-Aspartyl-tRNA(Asn) + L-Glutamine + ATP + H2O (R04212, EC 6.3.5.6). Catalysed by aspartyl-tRNA(Asn)/glutamyl-tRNA(Gln) amidotransferase subunit A: iaaH (BCAN_A0588), gatA (BCAN_B0595), gatA (BCAN_B1027); aspartyl-tRNA(Asn)/glutamyl-tRNA(Gln) amidotransferase subunit B: gatB (BCAN_A0914); aspartyl-tRNA(Asn)/glutamyl-tRNA(Gln) amidotransferase subunit C: gatC (BCAN_B0596).
  L-Cysteine => L-Cysteinyl-tRNA(Cys). ATP + L-Cysteine + tRNA(Cys) <=> AMP + Diphosphate + L-Cysteinyl-tRNA(Cys) (R03650, EC 6.1.1.16). Catalysed by cysteinyl-tRNA synthetase: cysS (BCAN_A0689).
  Glutaminyl-tRNA => L-Glutamyl-tRNA(Gln). Glutaminyl-tRNA + L-Glutamate + Orthophosphate + ADP <=> L-Glutamyl-tRNA(Gln) + L-Glutamine + ATP + H2O (R03905, EC 6.3.5.7). Catalysed by aspartyl-tRNA(Asn)/glutamyl-tRNA(Gln) amidotransferase subunit A: iaaH, gatA; aspartyl-tRNA(Asn)/glutamyl-tRNA(Gln) amidotransferase subunit B: gatB; aspartyl-tRNA(Asn)/glutamyl-tRNA(Gln) amidotransferase subunit C: gatC.
  Glycine => Glycyl-tRNA(Gly). ATP + Glycine + tRNA(Gly) <=> AMP + Diphosphate + Glycyl-tRNA(Gly) (R03654, EC 6.1.1.14). Catalysed by glycyl-tRNA synthetase alpha chain: glyQ (BCAN_A0407); glycyl-tRNA synthetase beta chain: glyS (BCAN_A0409).
  L-Histidine => L-Histidyl-tRNA(His). ATP + L-Histidine + tRNA(His) <=> AMP + Diphosphate + L-Histidyl-tRNA(His) (R03655, EC 6.1.1.21). Catalysed by histidyl-tRNA synthetase: hisS (BCAN_B0187).
  L-Isoleucine => L-Isoleucyl-tRNA(Ile). ATP + L-Isoleucine + tRNA(Ile) <=> AMP + Diphosphate + L-Isoleucyl-tRNA(Ile) (R03656, EC 6.1.1.5). Catalysed by isoleucyl-tRNA synthetase: ileS (BCAN_B0200).
  L-Leucine => L-Leucyl-tRNA. ATP + L-Leucine + tRNA(Leu) <=> AMP + Diphosphate + L-Leucyl-tRNA (R03657, EC 6.1.1.4). Catalysed by leucyl-tRNA synthetase: leuS (BCAN_A1845).
  L-Lysine => L-Lysyl-tRNA. ATP + L-Lysine + tRNA(Lys) <=> AMP + Diphosphate + L-Lysyl-tRNA (R03658, EC 6.1.1.6). Catalysed by lysyl-tRNA synthetase, class I: lysS (BCAN_B0804).
  L-Methionine => L-Methionyl-tRNA. ATP + L-Methionine + tRNA(Met) <=> AMP + Diphosphate + L-Methionyl-tRNA (R03659, EC 6.1.1.10). Catalysed by methionyl-tRNA synthetase: metG (BCAN_A1012).
  L-Methionyl-tRNA + 10-Formyltetrahydrofolate <=> Tetrahydrofolate + N-Formylmethionyl-tRNA (R03940, EC 2.1.2.9). Catalysed by methionyl-tRNA formyltransferase: fmt (BCAN_B1054).
  L-Phenylalanine => L-Phenylalanyl-tRNA(Phe). ATP + L-Phenylalanine + tRNA(Phe) <=> AMP + Diphosphate + L-Phenylalanyl-tRNA(Phe) (R03660, EC 6.1.1.20). Catalysed by phenylalanyl-tRNA synthetase alpha chain: pheS (BCAN_A2166); phenylalanyl-tRNA synthetase beta chain: pheT (BCAN_A2167).
  L-Proline => L-Prolyl-tRNA(Pro). ATP + L-Proline + tRNA(Pro) <=> AMP + Diphosphate + L-Prolyl-tRNA(Pro) (R03661, EC 6.1.1.15). Catalysed by prolyl-tRNA synthetase: proS (BCAN_A0837).
  L-Serine => L-Seryl-tRNA(Ser). ATP + L-Serine + tRNA(Ser) <=> AMP + Diphosphate + L-Seryl-tRNA(Ser) (R03662, EC 6.1.1.11). Catalysed by seryl-tRNA synthetase: serS (BCAN_A0899).
  L-Threonine => L-Threonyl-tRNA(Thr). ATP + L-Threonine + tRNA(Thr) <=> AMP + Diphosphate + L-Threonyl-tRNA(Thr) (R03663, EC 6.1.1.3). Catalysed by threonyl-tRNA synthetase: thrS (BCAN_A1086).
  L-Tryptophan => L-Tryptophanyl-tRNA(Trp). ATP + L-Tryptophan + tRNA(Trp) <=> AMP + Diphosphate + L-Tryptophanyl-tRNA(Trp) (R03664, EC 6.1.1.2). Catalysed by tryptophanyl-tRNA synthetase: trpS (BCAN_A0147).
  L-Valine => L-Valyl-tRNA(Val). ATP + L-Valine + tRNA(Val) <=> AMP + Diphosphate + L-Valyl-tRNA(Val) (R03665, EC 6.1.1.9). Catalysed by valyl-tRNA synthetase: valS (BCAN_A0959).
  L-Aspartate => L-Aspartyl-tRNA(Asp). tRNA(Asp) + L-Aspartate + ATP <=> L-Aspartyl-tRNA(Asp) + Diphosphate + AMP (R05577, EC 6.1.1.12). Catalysed by aspartyl-tRNA synthetase: aspS (BCAN_A0766).
  L-Glutamate => L-Glutamyl-tRNA(Glu). tRNA(Glu) + L-Glutamate + ATP <=> L-Glutamyl-tRNA(Glu) + Diphosphate + AMP (R05578, EC 6.1.1.17). Catalysed by glutamyl-tRNA synthetase: gltX (BCAN_A1031), gltX (BCAN_A1166).
  L-Serine => L-Seryl-tRNA(Sec). ATP + L-Serine + tRNA(Sec) <=> AMP + Diphosphate + L-Seryl-tRNA(Sec) (R08218, EC 6.1.1.11). Catalysed by seryl-tRNA synthetase: serS.

[Other genes on the map]
  BCAN_A0024: tRNA-Ala [K14218]
  BCAN_A1679: tRNA-Ala [K14218]
  BCAN_A1903: tRNA-Ala [K14218]
  BCAN_A2037: tRNA-Ala [K14218]
  BCAN_B1143: tRNA-Ala [K14218]
  BCAN_A0277: tRNA-Arg [K14219]
  BCAN_A0736: tRNA-Arg [K14219]
  BCAN_A0976: tRNA-Arg [K14219]
  BCAN_A2085: tRNA-Arg [K14219]
  BCAN_B0626: tRNA-Asn [K14220]
  BCAN_A0815: tRNA-Asp [K14221]
  BCAN_B0326: tRNA-Asp [K14221]
  BCAN_B0618: tRNA-Cys [K14222]
  BCAN_A0521: tRNA-Gln [K14223]
  BCAN_A1654: tRNA-Gln [K14223]
  BCAN_A1301: tRNA-Glu [K14224]
  BCAN_A1302: tRNA-Glu [K14224]
  BCAN_A1695: tRNA-Glu [K14224]
  BCAN_A0979: tRNA-Gly [K14225]
  BCAN_A1276: tRNA-Gly [K14225]
  BCAN_B0914: tRNA-Gly [K14225]
  BCAN_B1038: tRNA-Gly [K14225]
  BCAN_A1642: tRNA-His [K14226]
  BCAN_A1680: tRNA-Ile [K14227]
  BCAN_A1904: tRNA-Ile [K14227]
  BCAN_B1144: tRNA-Ile [K14227]
  BCAN_A0912: tRNA-Leu [K14228]
  BCAN_A1065: tRNA-Leu [K14228]
  BCAN_A1094: tRNA-Leu [K14228]
  BCAN_A1101: tRNA-Leu [K14228]
  BCAN_A1994: tRNA-Leu [K14228]
  BCAN_B1074: tRNA-Leu [K14228]
  BCAN_A1363: tRNA-Lys [K14229]
  BCAN_B0587: tRNA-Lys [K14229]
  BCAN_A1511: tRNA-Ile [K14230]
  BCAN_A1639: tRNA-Met [K14230]
  BCAN_A1674: tRNA-Met [K14230]
  BCAN_A1899: tRNA-Met [K14230]
  BCAN_B1138: tRNA-Met [K14230]
  BCAN_A0250: tRNA-Phe [K14231]
  BCAN_A0200: tRNA-Pro [K14232]
  BCAN_A0734: tRNA-Pro [K14232]
  BCAN_A0793: tRNA-Pro [K14232]
  BCAN_A0652: tRNA-Ser [K14233]
  BCAN_A1889: tRNA-Ser [K14233]
  BCAN_B0560: tRNA-Ser [K14233]
  BCAN_B1094: tRNA-Ser [K14233]
  BCAN_A0260: tRNA-Thr [K14234]
  BCAN_A0948: tRNA-Thr [K14234]
  BCAN_B0848: tRNA-Thr [K14234]
  BCAN_A1273: tRNA-Trp [K14235]
  BCAN_A1277: tRNA-Tyr [K14236]
  BCAN_A0813: tRNA-Val [K14237]
  BCAN_A0975: tRNA-Val [K14237]
  BCAN_B0045: tRNA-Val [K14237]
